L-valine degradation in Haliaeetus albicilla

Class: Amino-acid degradation. Proteins placed by automatic annotation (unreviewed entries).

Member: 3-hydroxyisobutyryl-CoA hydrolase (EC 3.1.2.4). Genes: Hibch (HALALB_R04334, A0A7K7NR80)
  3-hydroxy-2-methylpropanoyl-CoA + H2O = 3-hydroxy-2-methylpropanoate + CoA + H(+) [RHEA:20888]
